Arginine and proline metabolism - Oryzomicrobium terrae
KEGG pathway otr00330
Organism: Oryzomicrobium terrae (Prokaryotes > Bacteria > Betaproteobacteria > Oryzomicrobium)
Genes are placed on KEGG's reference pathway by orthology. The organism may not use every step.
Only part of this genome's gene assignments is listed here.
Class: Metabolism > Amino acid metabolism

[Proline biosynthesis, glutamate => proline (module M00015, complete in this genome)]
(1) L-Glutamate => L-Glutamyl 5-phosphate. ATP + L-Glutamate <=> ADP + L-Glutamyl 5-phosphate (R00239, EC 2.7.2.11). Catalysed by glutamate 5-kinase: proB (OTERR_23330).
(2) L-Glutamyl 5-phosphate => L-Glutamate 5-semialdehyde. L-Glutamate 5-semialdehyde + Orthophosphate + NADP+ <=> L-Glutamyl 5-phosphate + NADPH + H+ (R03313, EC 1.2.1.41). Catalysed by glutamate-5-semialdehyde dehydrogenase: proA (OTERR_26710).
(3) L-Glutamate 5-semialdehyde <=> (S)-1-Pyrroline-5-carboxylate. L-Glutamate 5-semialdehyde <=> (S)-1-Pyrroline-5-carboxylate + H2O (R03314). Non-enzymatic.
(4) (S)-1-Pyrroline-5-carboxylate <=> L-Proline. L-Proline + NADP+ <=> (S)-1-Pyrroline-5-carboxylate + NADPH + H+ (R01251, EC 1.5.1.2). Catalysed by pyrroline-5-carboxylate reductase: proC (OTERR_29100).

[Proline degradation, proline => glutamate (module M00970, complete in this genome)]
(1) L-Proline => (S)-1-Pyrroline-5-carboxylate. L-Proline + Quinone <=> (S)-1-Pyrroline-5-carboxylate + Hydroquinone (R01253, EC 1.5.5.2). Catalysed by RHH-type transcriptional regulator, proline utilization regulon repressor / proline dehydrogenase / delta 1-pyrroline-5-carboxylate dehydrogenase: putA (OTERR_09850).
(2) (S)-1-Pyrroline-5-carboxylate <=> L-Glutamate 5-semialdehyde. L-Glutamate 5-semialdehyde <=> (S)-1-Pyrroline-5-carboxylate + H2O (R03314). Non-enzymatic.
(3) L-Glutamate 5-semialdehyde => L-Glutamate. L-Glutamate 5-semialdehyde + NADP+ + H2O <=> L-Glutamate + NADPH + H+ (R13148, EC 1.2.1.88). Catalysed by RHH-type transcriptional regulator, proline utilization regulon repressor / proline dehydrogenase / delta 1-pyrroline-5-carboxylate dehydrogenase: putA.

[Proline metabolism (module M00972, partly present)]
(1) L-Ornithine <=> L-Glutamate 5-semialdehyde. L-Ornithine + 2-Oxoglutarate <=> L-Glutamate 5-semialdehyde + L-Glutamate (R00667, EC 2.6.1.13). Catalysed by ornithine--oxo-acid transaminase: rocD (OTERR_00480).
(2) L-Glutamate 5-semialdehyde <=> (S)-1-Pyrroline-5-carboxylate. L-Glutamate 5-semialdehyde <=> (S)-1-Pyrroline-5-carboxylate + H2O (R03314). Non-enzymatic.
(3) (S)-1-Pyrroline-5-carboxylate <=> L-Proline. L-Proline + NAD+ <=> (S)-1-Pyrroline-5-carboxylate + NADH + H+ (R01248, EC 1.5.1.2). Catalysed by pyrroline-5-carboxylate reductase: proC. Alternatively: Reaction R01251 (proC), as in step 4 of module M00015.
(4) L-Proline => (S)-1-Pyrroline-5-carboxylate. Reaction R01253 (putA), as in step 1 of module M00970.

[Polyamine biosynthesis, arginine => agmatine => putrescine => spermidine (module M00133, partly present)]
(1) L-Arginine => Agmatine. L-Arginine <=> Agmatine + CO2 (R00566, EC 4.1.1.19). Catalysed by arginine decarboxylase: adiA (OTERR_06340).
(2) Agmatine => Putrescine. Reaction R01157.
(3) New starting compound: S-Adenosyl-L-methionine => S-Adenosylmethioninamine. Reaction R00178.
(4) S-Adenosylmethioninamine + Putrescine => Spermidine. S-Adenosylmethioninamine + Putrescine <=> 5'-Methylthioadenosine + Spermidine (R01920, EC 2.5.1.16). Catalysed by spermidine synthase: OTERR_09710.

[Further reactions]
N4-Acetylaminobutanal => 4-Acetamidobutanoate. N4-Acetylaminobutanal + NAD+ + H2O <=> 4-Acetamidobutanoate + NADH + H+ (R05050, EC 1.2.1.3). Catalysed by aldehyde dehydrogenase (NAD+): OTERR_00490, betB (OTERR_07080).
4-Aminobutyraldehyde => 4-Aminobutanoate. 4-Aminobutyraldehyde + NADP+ + H2O <=> 4-Aminobutanoate + NADPH + H+ (R01986, EC 1.2.1.3). Catalysed by aldehyde dehydrogenase (NAD+): OTERR_00490, betB.
4-Aminobutyraldehyde => 4-Aminobutanoate. 4-Aminobutyraldehyde + NAD+ + H2O <=> 4-Aminobutanoate + NADH + H+ (R02549, EC 1.2.1.3). Catalysed by aldehyde dehydrogenase (NAD+): OTERR_00490, betB.
L-Glutamate 5-semialdehyde => L-Glutamate. L-Glutamate 5-semialdehyde + NAD+ + H2O <=> L-Glutamate + NADH + H+ (R00245, EC 1.2.1.88). Catalysed by RHH-type transcriptional regulator, proline utilization regulon repressor / proline dehydrogenase / delta 1-pyrroline-5-carboxylate dehydrogenase: putA.
(S)-1-Pyrroline-5-carboxylate => L-Glutamate. (S)-1-Pyrroline-5-carboxylate + NAD+ + 2 H2O <=> L-Glutamate + NADH + H+ (R00707, EC 1.2.1.88). Catalysed by RHH-type transcriptional regulator, proline utilization regulon repressor / proline dehydrogenase / delta 1-pyrroline-5-carboxylate dehydrogenase: putA.
L-1-Pyrroline-3-hydroxy-5-carboxylate => Hydroxyproline. Hydroxyproline + NAD+ <=> L-1-Pyrroline-3-hydroxy-5-carboxylate + NADH + H+ (R03291, EC 1.5.1.2). Catalysed by pyrroline-5-carboxylate reductase: proC.
L-1-Pyrroline-3-hydroxy-5-carboxylate => Hydroxyproline. Hydroxyproline + NADP+ <=> L-1-Pyrroline-3-hydroxy-5-carboxylate + NADPH + H+ (R03293, EC 1.5.1.2). Catalysed by pyrroline-5-carboxylate reductase: proC.
L-4-Hydroxyglutamate semialdehyde => L-erythro-4-Hydroxyglutamate. L-erythro-4-Hydroxyglutamate + NADH + H+ <=> L-4-Hydroxyglutamate semialdehyde + NAD+ + H2O (R05051, EC 1.2.1.88). Catalysed by RHH-type transcriptional regulator, proline utilization regulon repressor / proline dehydrogenase / delta 1-pyrroline-5-carboxylate dehydrogenase: putA.
L-erythro-4-Hydroxyglutamate => (4R)-4-Hydroxy-2-oxoglutarate. D-Aspartate + (4R)-4-Hydroxy-2-oxoglutarate <=> Oxaloacetate + L-erythro-4-Hydroxyglutamate (R05053, EC 2.6.1.21). Catalysed by D-alanine transaminase: dat (OTERR_01300).
L-1-Pyrroline-3-hydroxy-5-carboxylate => L-erythro-4-Hydroxyglutamate. L-1-Pyrroline-3-hydroxy-5-carboxylate + NAD+ + 2 H2O <=> L-erythro-4-Hydroxyglutamate + NADH + H+ (R04444, EC 1.2.1.88). Catalysed by RHH-type transcriptional regulator, proline utilization regulon repressor / proline dehydrogenase / delta 1-pyrroline-5-carboxylate dehydrogenase: putA.
L-1-Pyrroline-3-hydroxy-5-carboxylate => L-erythro-4-Hydroxyglutamate. L-1-Pyrroline-3-hydroxy-5-carboxylate + NADP+ + 2 H2O <=> L-erythro-4-Hydroxyglutamate + NADPH + H+ (R04445, EC 1.2.1.88). Catalysed by RHH-type transcriptional regulator, proline utilization regulon repressor / proline dehydrogenase / delta 1-pyrroline-5-carboxylate dehydrogenase: putA.

[Modules complete in this genome]
Proline biosynthesis, glutamate => proline (M00015)
Proline degradation, proline => glutamate (M00970)
